Path2Models BMID000000142047: Phenylalanine metabolism
Organism: Candida albicans (strain SC5314 / ATCC MYA-2876)
11 reactions and 28 genes.
The model assigns no subsystems; reactions are grouped by the KEGG pathway of their KEGG reaction, so a group may be only a fragment of its pathway. Arrows are two-way because the pipeline did not curate directions.

reaction | equation | compartment | EC | gene rule | PMID
MNXR32168_i: L-Phenylalanine:2-oxoglutarate aminotransferase | 2-oxoglutarate + L-phenylalanine <=> keto-phenylpyruvate + L-glutamate | intracellular | 2.6.1.1, 2.6.1.24, 2.6.1.42, 2.6.1.5, 2.6.1.57, 2.6.1.58, 2.6.1.60, 2.6.1.7, 2.6.1.9 | CaO19_2098 or CaO19_9645 or CaO19_11653 or CaO19_4177 or CaO19_11037 or CaO19_12139 or CaO19_13666 or CaO19_3554 or CaO19_4669 or CaO19_6287 or CaO19_1237 or CaO19_8822 | -
MNXR4405_i: Phenylpyruvate:oxygen oxidoreductase (hydroxylating,decarboxylating) | CO(2) + (2-hydroxyphenyl)acetate <=> keto-phenylpyruvate + dioxygen | intracellular | 1.13.11.27 | CaO19_12954 or CaO19_5499 | -
MNXR4149_i: Phenethylamine:oxygen oxidoreductase (deaminating) | H2O + dioxygen + phenylethylamine <=> NH4(+) + hydrogen peroxide + phenylacetaldehyde | intracellular | 1.4.3.21, 1.4.3.22, 1.4.3.4, 1.4.3.6 | CaO19_10662 or CaO19_13206 or CaO19_3152 or CaO19_5784 | -
MNXR706_i: 2-phenylacetamide amidohydrolase | H(+) + H2O + 2-phenylacetamide <=> H(+) + NH4(+) + phenylacetate | intracellular | 3.5.1.4 | CaO19_12982 or CaO19_13910 or CaO19_5536 or CaO19_6557 | -
MNXR7121_i: L-phenylalanine:NAD+ oxidoreductase (deaminating) | H2O + NAD(+) + L-phenylalanine <=> H(+) + NADH(2-) + NH4(+) + keto-phenylpyruvate | intracellular | 1.4.1.20, 1.4.1.9 | CaO19_11037 or CaO19_11653 or CaO19_12139 or CaO19_1237 or CaO19_13666 or CaO19_2098 or CaO19_3554 or CaO19_4177 or CaO19_4669 or CaO19_6287 or CaO19_8822 or CaO19_9645 | -
MNXR652_i: Phenylacetaldehyde:NAD+ oxidoreductase | H2O + phenylacetaldehyde + NAD(+) <=> 2 H(+) + NADH(2-) + phenylacetate | intracellular | 1.2.1.39, 1.2.1.5 | CaO19_13683 or CaO19_6306 | -
MNXR16142_i: R05487 | H2O + (2-hydroxyphenyl)acetate + NAD(+) <=> H(+) + NADH(2-) + dioxygen + phenylacetate | intracellular | 1.14.13.- | CaO19_1411 or CaO19_8987 | -
MNXR10200_i: L-Phenylalanine:oxygen oxidoreductase (deaminating) | H2O + dioxygen + L-phenylalanine <=> NH4(+) + keto-phenylpyruvate + hydrogen peroxide | intracellular | 1.4.3.2 | CaO19_11037 or CaO19_11653 or CaO19_12139 or CaO19_1237 or CaO19_13666 or CaO19_2098 or CaO19_3554 or CaO19_4177 or CaO19_4669 or CaO19_6287 or CaO19_8822 or CaO19_9645 | -
MNXR7047_i: phenylpyruvate carboxy-lyase (phenylacetaldehyde-forming) | H(+) + keto-phenylpyruvate <=> CO(2) + phenylacetaldehyde | intracellular | 4.1.1.-, 4.1.1.43 | CaO19_1847 or CaO19_9405 | -
MNXR653_i: Aldehyde:NADP+ oxidoreductase | H2O + phenylacetaldehyde + NADP(+) <=> H(+) + H(+) + phenylacetate + NADPH | intracellular | 1.2.1.39, 1.2.1.5 | CaO19_13683 or CaO19_6306 | -
MNXR8072_i: L-phenylalanine:pyruvate aminotransferase | pyruvate + L-phenylalanine <=> keto-phenylpyruvate + L-alanine zwitterion | intracellular | 2.6.1.58 | CaO19_1237 or CaO19_8822 or CaO19_11037 or CaO19_11653 or CaO19_12139 or CaO19_13666 or CaO19_2098 or CaO19_3554 or CaO19_4177 or CaO19_4669 or CaO19_6287 or CaO19_9645 | -